# Chromatin organisation > nucleosome remodeling > CHD chromatin remodeling activities > CHD3-type chromatin remodeling factor (PKL/PKR)

Organism: Tripterygium wilfordii
Source: MapMan bin assignment (PLAZA 5.0)

Genes assigned to this bin (5):
- TWI15G0050
- TWI32G0850
- TWI38G1081
- TWI63G1656
- TWI63G1682

Identifier: 12.4.7.2
Parent bin: Chromatin organisation > nucleosome remodeling > CHD chromatin remodeling activities
